# One carbon pool by folate - Pseudoblastomonas flavescens
KEGG pathway aflv00670
Organism: Pseudoblastomonas flavescens (Prokaryotes > Bacteria > Alphaproteobacteria > Pseudoblastomonas)
Genes are placed on KEGG's reference pathway by orthology. The organism may not use every step.
Class: Metabolism > Metabolism of cofactors and vitamins

C1-unit interconversion, prokaryotes (module M00140, partly present):
Step 1: Tetrahydrofolate <=> 5,10-Methylenetetrahydrofolate. 5,10-Methylenetetrahydrofolate + Glycine + H2O <=> Tetrahydrofolate + L-Serine (R00945, EC 2.1.2.1). Catalysed by glycine hydroxymethyltransferase: glyA (QQW98_12130).
Step 2: 5,10-Methylenetetrahydrofolate <=> 5,10-Methenyltetrahydrofolate. 5,10-Methylenetetrahydrofolate + NADP+ <=> 5,10-Methenyltetrahydrofolate + NADPH (R01220, EC 1.5.1.5). Catalysed by methylenetetrahydrofolate dehydrogenase (NADP+) / methenyltetrahydrofolate cyclohydrolase: folD (QQW98_03500).
Step 3: 5,10-Methenyltetrahydrofolate <=> 10-Formyltetrahydrofolate. 5,10-Methenyltetrahydrofolate + H2O <=> 10-Formyltetrahydrofolate + H+ (R01655, EC 3.5.4.9). Catalysed by methylenetetrahydrofolate dehydrogenase (NADP+) / methenyltetrahydrofolate cyclohydrolase: folD.
Step 4: 10-Formyltetrahydrofolate <=> Tetrahydrofolate. Reaction R00943. No gene is listed for this step.

Further reactions:
- 5-Methyltetrahydrofolate <=> Tetrahydrofolate. 5-Methyltetrahydrofolate + L-Homocysteine <=> Tetrahydrofolate + L-Methionine (R00946, EC 2.1.1.13). Catalysed by 5-methyltetrahydrofolate--homocysteine methyltransferase: metH (QQW98_00265).
- Tetrahydrofolate <=> 5,10-Methylenetetrahydrofolate. [Protein]-S8-aminomethyldihydrolipoyllysine + Tetrahydrofolate <=> Dihydrolipoylprotein + 5,10-Methylenetetrahydrofolate + Ammonia (R04125, EC 2.1.2.10). Catalysed by glycine cleavage system T protein (aminomethyltransferase): gcvT (QQW98_00435).
- 5,10-Methylenetetrahydrofolate <=> Dihydrofolate. dUMP + 5,10-Methylenetetrahydrofolate <=> Dihydrofolate + dTMP (R02101, EC 2.1.1.45). Catalysed by thymidylate synthase: QQW98_12595.
- Dihydrofolate <=> Tetrahydrofolate. Tetrahydrofolate + NAD+ <=> Dihydrofolate + NADH + H+ (R00936, EC 1.5.1.3). Catalysed by dihydrofolate reductase: QQW98_04650.
- Dihydrofolate <=> Tetrahydrofolate. Tetrahydrofolate + NADP+ <=> Dihydrofolate + NADPH + H+ (R00939, EC 1.5.1.3). Catalysed by dihydrofolate reductase: QQW98_04650.
- 5,10-Methylenetetrahydrofolate => 5-Methyltetrahydrofolate. 5-Methyltetrahydrofolate + NAD+ <=> 5,10-Methylenetetrahydrofolate + NADH + H+ (R07168, EC 1.5.1.54). Catalysed by methylenetetrahydrofolate reductase (NADH): metF (QQW98_00255).
- 5,10-Methenyltetrahydrofolate => Folinic acid. Folinic acid <=> 5,10-Methenyltetrahydrofolate + H2O (R02300, EC 2.1.2.10). Catalysed by glycine cleavage system T protein (aminomethyltransferase): gcvT.
- Folinic acid => 5,10-Methenyltetrahydrofolate. ATP + Folinic acid + H+ <=> ADP + Orthophosphate + 5,10-Methenyltetrahydrofolate (R02301, EC 6.3.3.2). Catalysed by 5-formyltetrahydrofolate cyclo-ligase: QQW98_12560.
- 5,10-Methenyltetrahydrofolate => Tetrahydrofolate. 5'-Phosphoribosylglycinamide + 5,10-Methenyltetrahydrofolate + H2O <=> 5'-Phosphoribosyl-N-formylglycinamide + Tetrahydrofolate (R04326, EC 2.1.2.2). Catalysed by phosphoribosylglycinamide formyltransferase 1: purN (QQW98_01470).
- 10-Formyltetrahydrofolate => Tetrahydrofolate. 10-Formyltetrahydrofolate + H2O <=> Formate + Tetrahydrofolate (R00944, EC 3.5.1.10). Catalysed by formyltetrahydrofolate deformylase: purU (QQW98_06280).
- 10-Formyltetrahydrofolate => Tetrahydrofolate. L-Methionyl-tRNA + 10-Formyltetrahydrofolate <=> Tetrahydrofolate + N-Formylmethionyl-tRNA (R03940, EC 2.1.2.9). Catalysed by methionyl-tRNA formyltransferase: fmt (QQW98_01110).
- 10-Formyltetrahydrofolate <=> Tetrahydrofolate. 10-Formyltetrahydrofolate + 5'-Phosphoribosylglycinamide <=> Tetrahydrofolate + 5'-Phosphoribosyl-N-formylglycinamide (R04325, EC 2.1.2.2). Catalysed by phosphoribosylglycinamide formyltransferase 1: purN.
- 10-Formyltetrahydrofolate <=> Tetrahydrofolate. 10-Formyltetrahydrofolate + 1-(5'-Phosphoribosyl)-5-amino-4-imidazolecarboxamide <=> Tetrahydrofolate + 1-(5'-Phosphoribosyl)-5-formamido-4-imidazolecarboxamide (R04560, EC 2.1.2.3). Catalysed by phosphoribosylaminoimidazolecarboxamide formyltransferase / IMP cyclohydrolase: purH (QQW98_05650).
- Folate => Tetrahydrofolate. Tetrahydrofolate + 2 NAD+ <=> Folate + 2 NADH + 2 H+ (R00937, EC 1.5.1.3). Catalysed by dihydrofolate reductase: QQW98_04650.
- Folate => Tetrahydrofolate. Tetrahydrofolate + 2 NADP+ <=> Folate + 2 NADPH + 2 H+ (R00940, EC 1.5.1.3). Catalysed by dihydrofolate reductase: QQW98_04650.
- Folate <=> Dihydrofolate. Dihydrofolate + NAD+ <=> Folate + NADH + H+ (R02235, EC 1.5.1.3). Catalysed by dihydrofolate reductase: QQW98_04650.
- Folate <=> Dihydrofolate. Dihydrofolate + NADP+ <=> Folate + NADPH + H+ (R02236, EC 1.5.1.3). Catalysed by dihydrofolate reductase: QQW98_04650.

Modules complete in this genome:
- Tetrahydrofolate biosynthesis, GTP => THF (M00126)
- Glycine cleavage system (M00621)
